Organism: Clostridium acetobutylicum ATCC 824. Proteins placed by automatic annotation (unreviewed entries).

Sub-pathway: 2-amino-4-hydroxy-6-hydroxymethyl-7,8-dihydropteridine diphosphate from 7,8-dihydroneopterin triphosphate
Step 4 of 4: 2-amino-4-hydroxy-6-hydroxymethyldihydropteridine diphosphokinase (EC 2.7.6.3); dihydroneopterin aldolase (EC 4.1.2.25). Genes: folA/folK (CA_C2927, Q97F28)
  6-hydroxymethyl-7,8-dihydropterin + ATP = (7,8-dihydropterin-6-yl)methyl diphosphate + AMP + H(+) [RHEA:11412]
  7,8-dihydroneopterin = 6-hydroxymethyl-7,8-dihydropterin + glycolaldehyde [RHEA:10540]

Sub-pathway: 7,8-dihydrofolate from 2-amino-4-hydroxy-6-hydroxymethyl-7,8-dihydropteridine diphosphate and 4-aminobenzoate
Step 1 of 2: dihydropteroate synthase (EC 2.5.1.15). Genes: sul (CA_C2926, Q97F29)
  (7,8-dihydropterin-6-yl)methyl diphosphate + 4-aminobenzoate = 7,8-dihydropteroate + diphosphate [RHEA:19949]

Sub-pathway: 5,6,7,8-tetrahydrofolate from 7,8-dihydrofolate
Step 1 of 1: dihydrofolate reductase (EC 1.5.1.3). Genes: folA (CA_C3004, Q97EV2)
  (6S)-5,6,7,8-tetrahydrofolate + NADP(+) = 7,8-dihydrofolate + NADPH + H(+) [RHEA:15009]

Pathway: tetrahydrofolate biosynthesis (cofactor biosynthesis) in Clostridium acetobutylicum ATCC 824.
